Organism: Trichinella patagoniensis. Proteins placed by automatic annotation (unreviewed entries).

Member: glycogen(starch) synthase (EC 2.4.1.11). Genes: gsy-1 (T12_8699, A0A0V1A941)
  [(1->4)-alpha-D-glucosyl](n) + UDP-alpha-D-glucose = [(1->4)-alpha-D-glucosyl](n+1) + UDP + H(+) [RHEA:18549]
Member: UTP--glucose-1-phosphate uridylyltransferase (EC 2.7.7.9). Genes: ADRM1 (T12_4391, A0A0V0Z9H1)
  alpha-D-glucose 1-phosphate + UTP + H(+) = UDP-alpha-D-glucose + diphosphate [RHEA:19889]

Pathway: glycogen biosynthesis (glycan biosynthesis) in Trichinella patagoniensis.
